One subsystem of EMBL GEMs Novosphingobium barchaimii LL02, a genome-scale metabolic model of Novosphingobium barchaimii LL02: 12 reactions and 12 genes.
The model file names no subsystems; reactions are grouped by the subsystem or pathway that their identifiers have in BiGG, VMH, KEGG or MetaCyc, so a group may be only a fragment of its pathway.

- S-Adenosyl-L-homocysteine + H2O ⇌ Adenosine + L-Homocysteine in the cytosol. Adenosylhomocysteinase (EC 3.3.1.1), encoded by WP_059149846.1.
- 5-Methyltetrahydrofolate + L-Homocysteine → H+ + L-Methionine + 5,6,7,8-Tetrahydrofolate in the cytosol. Methionine synthase (EC 2.1.1.13), encoded by WP_059151957.1.
- ATP + H2O + L-Methionine → S-Adenosyl-L-methionine + Phosphate + Diphosphate in the cytosol. Methionine adenosyltransferase (EC 2.5.1.6), encoded by WP_059152665.1.
- Hydrogen peroxide + L-Methionine → H2O + L-Methionine Sulfoxide in the cytosol. Methionine oxidation (spontaneous), spontaneous (no gene).
- L-Methionine Sulfoxide + Reduced thioredoxin → H2O + L-Methionine + Oxidized thioredoxin in the cytosol. L-methionine-S-oxide reductase (EC 1.8.4.14), encoded by WP_059151710.1 or (WP_059149854.1 and WP_059150672.1).
- Hydrogen peroxide + L-Methionine → H2O + L-methionine-R-sulfoxide in the cytosol. Methionine oxidation 2 (spontaneous), spontaneous (no gene).
- L-methionine-R-sulfoxide + Reduced thioredoxin → H2O + L-Methionine + Oxidized thioredoxin in the cytosol. L-methionine-R-sulfoxide reductase (EC 1.8.4.14), encoded by WP_059151710.1 or WP_059152320.1 or (WP_059149854.1 and WP_059152320.1) or (WP_059152225.1 and WP_059152320.1).
- 5-Methyltetrahydrofolate + L-Homocysteine → L-Methionine + 5,6,7,8-Tetrahydrofolate in the cytosol. METS (EC 2.1.1.13), encoded by WP_059151957.1.
- S-Adenosyl-L-homocysteine + H2O → Adenine + S-Ribosyl-L-homocysteine in the cytosol. S-adenosylhomocysteine nucleosidase (EC 3.2.2.9), encoded by WP_059153529.1.
- L-Cystathionine + H2O → L-Homocysteine + Ammonium + Pyruvate in the cytosol. Cystathionine b-lyase (EC 4.4.1.8), encoded by WP_059153468.1.
- Acetyl-CoA + L-Homoserine ⇌ CoA + O Acetyl L homoserine in the cytosol. Homoserine O trans acetylase (EC 2.3.1.31), encoded by WP_059151768.1 or (WP_059151766.1 and WP_059151768.1).
- Hydrogen sulfide + O Acetyl L homoserine → Acetate + H+ + L-Homocysteine in the cytosol. O acetylhomoserine  thiol  lyase (EC 2.5.1.49), no gene assigned.

Genes: WP_059149846.1, WP_059153529.1, WP_059153468.1, WP_059151768.1, WP_059151766.1, WP_059152665.1, WP_059151957.1, WP_059151710.1, WP_059149854.1, WP_059150672.1, WP_059152320.1, WP_059152225.1

Subsystem: Methionine Metabolism